L-glutamate biosynthesis via GLT pathway in Circinella minor

Class: Amino-acid biosynthesis. Proteins placed by automatic annotation (unreviewed entries).

Sub-pathway: L-glutamate from 2-oxoglutarate and L-glutamine (NADP(+) route)
Step 1 of 1: glutamate synthase (NADPH) (EC 1.4.1.13); glutamate synthase (NADH) (EC 1.4.1.14). Genes: INT45_008883 (A0A8H7S106), INT45_012038 (A0A8H7SCX0)
  2 L-glutamate + NADP(+) = L-glutamine + 2-oxoglutarate + NADPH + H(+) [RHEA:15501]
  2 L-glutamate + NAD(+) = L-glutamine + 2-oxoglutarate + NADH + H(+) [RHEA:13753]
